Glycerolipid metabolism in Henningerozyma blattae (part 4 of 4)
Subsystem of ecModel (Yeast-Species-GEMs, ec_Tetrapisispora_blattae_GEM), a genome-scale metabolic model of Henningerozyma blattae. It holds 475 reactions and 29 genes.

reaction | equation | compartment | EC | gene rule | PMID
glycerol-3-phosphate acyltransferase (16:0), lipid particle | glycerol 3-phosphate + palmitoyl-CoA -> CoA + 1-acyl-sn-glycerol 3-phosphate (16:0) | lipid particle | 2.3.1.15, 2.3.1.42 | GPT2 [YKR067W] | -
1-acyl-sn-glycerol-3-phosphate acyltransferase (1-16:0, 2-18:1), lipid particle (arm) | oleoyl-CoA + 1-acyl-sn-glycerol 3-phosphate (16:0) -> pmet_r_2340 | lipid particle | - | SLC1 [I2GWV3_TETBL] or TGL4 [I2H8W8_TETBL] or TGL5 [YOR081C] | -
1-acyl-sn-glycerol-3-phosphate acyltransferase (1-16:0, 2-18:1), lipid particle (No1) | 0.0037037 prot_I2GWV3 [cytoplasm] + pmet_r_2340 [lipid particle] -> CoA [lipid particle] + phosphatidate (1-16:0, 2-18:1) [lipid particle] | several | - | SLC1 [I2GWV3_TETBL] | -
1-acyl-sn-glycerol-3-phosphate acyltransferase (1-16:0, 2-18:1), lipid particle (No2) | pmet_r_2340 [lipid particle] + 0.0037037 prot_I2H8W8 [cytoplasm] -> CoA [lipid particle] + phosphatidate (1-16:0, 2-18:1) [lipid particle] | several | - | TGL4 [I2H8W8_TETBL] | -
glycerol-3-phosphate acyltransferase (16:1), lipid particle | glycerol 3-phosphate + palmitoleoyl-CoA(4-) -> CoA + 1-acyl-sn-glycerol 3-phosphate (16:1) | lipid particle | 2.3.1.15, 2.3.1.42 | GPT2 [YKR067W] | -
1-acyl-sn-glycerol-3-phosphate acyltransferase (1-16:1, 2-18:1), lipid particle (arm) | oleoyl-CoA + 1-acyl-sn-glycerol 3-phosphate (16:1) -> pmet_r_2341 | lipid particle | - | SLC1 [I2GWV3_TETBL] or TGL4 [I2H8W8_TETBL] or TGL5 [YOR081C] | -
1-acyl-sn-glycerol-3-phosphate acyltransferase (1-16:1, 2-18:1), lipid particle (No1) | 0.0037037 prot_I2GWV3 [cytoplasm] + pmet_r_2341 [lipid particle] -> CoA [lipid particle] + phosphatidate (1-16:1, 2-18:1) [lipid particle] | several | - | SLC1 [I2GWV3_TETBL] | -
1-acyl-sn-glycerol-3-phosphate acyltransferase (1-16:1, 2-18:1), lipid particle (No2) | 0.0037037 prot_I2H8W8 [cytoplasm] + pmet_r_2341 [lipid particle] -> CoA [lipid particle] + phosphatidate (1-16:1, 2-18:1) [lipid particle] | several | - | TGL4 [I2H8W8_TETBL] | -
glycerol-3-phosphate acyltransferase (18:0), lipid particle | glycerol 3-phosphate + stearoyl-CoA -> CoA + 1-acyl-sn-glycerol 3-phosphate (18:0) | lipid particle | 2.3.1.15, 2.3.1.42 | GPT2 [YKR067W] | -
1-acyl-sn-glycerol-3-phosphate acyltransferase (1-18:0, 2-18:1), lipid particle (arm) | oleoyl-CoA + 1-acyl-sn-glycerol 3-phosphate (18:0) -> pmet_r_2342 | lipid particle | - | SLC1 [I2GWV3_TETBL] or TGL4 [I2H8W8_TETBL] or TGL5 [YOR081C] | -
1-acyl-sn-glycerol-3-phosphate acyltransferase (1-18:0, 2-18:1), lipid particle (No1) | 0.0037037 prot_I2GWV3 [cytoplasm] + pmet_r_2342 [lipid particle] -> CoA [lipid particle] + phosphatidate (1-18:0, 2-18:1) [lipid particle] | several | - | SLC1 [I2GWV3_TETBL] | -
1-acyl-sn-glycerol-3-phosphate acyltransferase (1-18:0, 2-18:1), lipid particle (No2) | 0.0037037 prot_I2H8W8 [cytoplasm] + pmet_r_2342 [lipid particle] -> CoA [lipid particle] + phosphatidate (1-18:0, 2-18:1) [lipid particle] | several | - | TGL4 [I2H8W8_TETBL] | -
glycerol-3-phosphate acyltransferase (18:1), lipid particle | glycerol 3-phosphate + oleoyl-CoA -> CoA + 1-acyl-sn-glycerol 3-phosphate (18:1) | lipid particle | 2.3.1.15, 2.3.1.42 | GPT2 [YKR067W] | -
1-acyl-sn-glycerol-3-phosphate acyltransferase (1-18:1, 2-18:1), lipid particle (arm) | oleoyl-CoA + 1-acyl-sn-glycerol 3-phosphate (18:1) -> pmet_r_2343 | lipid particle | - | SLC1 [I2GWV3_TETBL] or TGL4 [I2H8W8_TETBL] or TGL5 [YOR081C] | -
1-acyl-sn-glycerol-3-phosphate acyltransferase (1-18:1, 2-18:1), lipid particle (No1) | 0.0037037 prot_I2GWV3 [cytoplasm] + pmet_r_2343 [lipid particle] -> CoA [lipid particle] + phosphatidate (1-18:1, 2-18:1) [lipid particle] | several | - | SLC1 [I2GWV3_TETBL] | -
1-acyl-sn-glycerol-3-phosphate acyltransferase (1-18:1, 2-18:1), lipid particle (No2) | 0.0037037 prot_I2H8W8 [cytoplasm] + pmet_r_2343 [lipid particle] -> CoA [lipid particle] + phosphatidate (1-18:1, 2-18:1) [lipid particle] | several | - | TGL4 [I2H8W8_TETBL] | -
dihydroxyacetone phosphate acyltransferase (16:0), lipid particle | dihydroxyacetone phosphate + palmitoyl-CoA -> CoA + acylglycerone phosphate (16:0) | lipid particle | 2.3.1.15, 2.3.1.42 | GPT2 [YKR067W] | -
dihydroxyacetone phosphate acyltransferase (16:1), lipid particle | dihydroxyacetone phosphate + palmitoleoyl-CoA(4-) -> CoA + acylglycerone phosphate (16:1) | lipid particle | 2.3.1.15, 2.3.1.42 | GPT2 [YKR067W] | -
dihydroxyacetone phosphate acyltransferase (18:0), lipid particle | dihydroxyacetone phosphate + stearoyl-CoA -> CoA + acylglycerone phosphate (18:0) | lipid particle | 2.3.1.15, 2.3.1.42 | GPT2 [YKR067W] | -
dihydroxyacetone phosphate acyltransferase (18:1), lipid particle | dihydroxyacetone phosphate + oleoyl-CoA -> CoA + acylglycerone phosphate (18:1) | lipid particle | 2.3.1.15, 2.3.1.42 | GPT2 [YKR067W] | -
DGPP phosphatase (1-16:0, 2-16:1), vacuolar membrane | H2O + 1,2-diacylglycerol 3-diphosphate (1-16:0, 2-16:1) -> phosphatidate (1-16:0, 2-16:1) + phosphate + H+ | vacuolar membrane | 3.1.3.4, 3.1.3.81 | DPP1 [I2H171_TETBL] | -
PA phosphatase (1-16:0, 2-16:1), vacuolar membrane | phosphatidate (1-16:0, 2-16:1) + H2O -> phosphate + diglyceride (1-16:0, 2-16:1) | vacuolar membrane | 3.1.3.4, 3.1.3.81 | DPP1 [I2H171_TETBL] | -
DGPP phosphatase (1-16:1, 2-16:1), vacuolar membrane | H2O + 1,2-diacylglycerol 3-diphosphate (1-16:1, 2-16:1) -> phosphate + phosphatidate (1-16:1, 2-16:1) + H+ | vacuolar membrane | 3.1.3.4, 3.1.3.81 | DPP1 [I2H171_TETBL] | -
PA phosphatase (1-16:1, 2-16:1), vacuolar membrane | H2O + phosphatidate (1-16:1, 2-16:1) -> phosphate + diglyceride (1-16:1, 2-16:1) | vacuolar membrane | 3.1.3.4, 3.1.3.81 | DPP1 [I2H171_TETBL] | -
DGPP phosphatase (1-18:0, 2-16:1), vacuolar membrane | H2O + 1,2-diacylglycerol 3-diphosphate (1-18:0, 2-16:1) -> phosphate + phosphatidate (1-18:0, 2-16:1) + H+ | vacuolar membrane | 3.1.3.4, 3.1.3.81 | DPP1 [I2H171_TETBL] | -
PA phosphatase (1-18:0, 2-16:1), vacuolar membrane | H2O + phosphatidate (1-18:0, 2-16:1) -> phosphate + diglyceride (1-18:0, 2-16:1) | vacuolar membrane | 3.1.3.4, 3.1.3.81 | DPP1 [I2H171_TETBL] | -
DGPP phosphatase (1-18:1, 2-16:1), vacuolar membrane | H2O + 1,2-diacylglycerol 3-diphosphate (1-18:1, 2-16:1) -> phosphate + phosphatidate (1-18:1, 2-16:1) + H+ | vacuolar membrane | 3.1.3.4, 3.1.3.81 | DPP1 [I2H171_TETBL] | -
PA phosphatase (1-18:1, 2-16:1), vacuolar membrane | H2O + phosphatidate (1-18:1, 2-16:1) -> phosphate + diglyceride (1-18:1, 2-16:1) | vacuolar membrane | 3.1.3.4, 3.1.3.81 | DPP1 [I2H171_TETBL] | -
DGPP phosphatase (1-16:0, 2-18:1), vacuolar membrane | H2O + 1,2-diacylglycerol 3-diphosphate (1-16:0, 2-18:1) -> phosphate + phosphatidate (1-16:0, 2-18:1) + H+ | vacuolar membrane | 3.1.3.4, 3.1.3.81 | DPP1 [I2H171_TETBL] | -
PA phosphatase (1-16:0, 2-18:1), vacuolar membrane | H2O + phosphatidate (1-16:0, 2-18:1) -> phosphate + diglyceride (1-16:0, 2-18:1) | vacuolar membrane | 3.1.3.4, 3.1.3.81 | DPP1 [I2H171_TETBL] | -
DGPP phosphatase (1-16:1, 2-18:1), vacuolar membrane | H2O + 1,2-diacylglycerol 3-diphosphate (1-16:1, 2-18:1) -> phosphate + phosphatidate (1-16:1, 2-18:1) + H+ | vacuolar membrane | 3.1.3.4, 3.1.3.81 | DPP1 [I2H171_TETBL] | -
PA phosphatase (1-16:1, 2-18:1), vacuolar membrane | H2O + phosphatidate (1-16:1, 2-18:1) -> phosphate + diglyceride (1-16:1, 2-18:1) | vacuolar membrane | 3.1.3.4, 3.1.3.81 | DPP1 [I2H171_TETBL] | -
DGPP phosphatase (1-18:0, 2-18:1), vacuolar membrane | H2O + 1,2-diacylglycerol 3-diphosphate (1-18:0, 2-18:1) -> phosphate + phosphatidate (1-18:0, 2-18:1) + H+ | vacuolar membrane | 3.1.3.4, 3.1.3.81 | DPP1 [I2H171_TETBL] | -
PA phosphatase (1-18:0, 2-18:1), vacuolar membrane | H2O + phosphatidate (1-18:0, 2-18:1) -> phosphate + diglyceride (1-18:0, 2-18:1) | vacuolar membrane | 3.1.3.4, 3.1.3.81 | DPP1 [I2H171_TETBL] | -
DGPP phosphatase (1-18:1, 2-18:1), vacuolar membrane | H2O + 1,2-diacylglycerol 3-diphosphate (1-18:1, 2-18:1) -> phosphate + phosphatidate (1-18:1, 2-18:1) + H+ | vacuolar membrane | 3.1.3.4, 3.1.3.81 | DPP1 [I2H171_TETBL] | -
PA phosphatase (1-18:1, 2-18:1), vacuolar membrane | H2O + phosphatidate (1-18:1, 2-18:1) -> phosphate + diglyceride (1-18:1, 2-18:1) | vacuolar membrane | 3.1.3.4, 3.1.3.81 | DPP1 [I2H171_TETBL] | -
lysoPA phosphatase (16:0), vacuolar membrane | H2O + 1-acyl-sn-glycerol 3-phosphate (16:0) -> phosphate + 1-monoglyceride (16:0) | vacuolar membrane | 3.1.3.4, 3.1.3.81 | DPP1 [I2H171_TETBL] | -
lysoPA phosphatase (16:1), vacuolar membrane | H2O + 1-acyl-sn-glycerol 3-phosphate (16:1) -> phosphate + 1-monoglyceride (16:1) | vacuolar membrane | 3.1.3.4, 3.1.3.81 | DPP1 [I2H171_TETBL] | -
lysoPA phosphatase (18:0), vacuolar membrane | H2O + 1-acyl-sn-glycerol 3-phosphate (18:0) -> phosphate + 1-monoglyceride (18:0) | vacuolar membrane | 3.1.3.4, 3.1.3.81 | DPP1 [I2H171_TETBL] | -
lysoPA phosphatase (18:1), vacuolar membrane | H2O + 1-acyl-sn-glycerol 3-phosphate (18:1) -> phosphate + 1-monoglyceride (18:1) | vacuolar membrane | 3.1.3.4, 3.1.3.81 | DPP1 [I2H171_TETBL] | -
DAG lipase (1-16:0, 2-18:1), mitochondrion | H2O + diglyceride (1-16:0, 2-18:1) -> H+ + 1-monoglyceride (16:0) + oleate | mitochondrion | 3.1.1.3 | TGL2 [I2GW55_TETBL] | -
DAG lipase (1-16:1, 2-18:1), mitochondrion | H2O + diglyceride (1-16:1, 2-18:1) -> H+ + oleate + 1-monoglyceride (16:1) | mitochondrion | 3.1.1.3 | TGL2 [I2GW55_TETBL] | -
DAG lipase (1-18:0, 2-18:1), mitochondrion | H2O + diglyceride (1-18:0, 2-18:1) -> H+ + oleate + 1-monoglyceride (18:0) | mitochondrion | 3.1.1.3 | TGL2 [I2GW55_TETBL] | -
DAG lipase (1-18:1, 2-18:1), mitochondrion | H2O + diglyceride (1-18:1, 2-18:1) -> H+ + oleate + 1-monoglyceride (18:1) | mitochondrion | 3.1.1.3 | TGL2 [I2GW55_TETBL] | -
PC phospholipase A2 (1-16:0, 2-16:1), lipid particle | H2O + phosphatidylcholine (1-16:0, 2-16:1) -> H+ + palmitoleate + 1-acylglycerophosphocholine (16:0) | lipid particle | 3.1.1.3 | TGL4 [I2H8W8_TETBL] | -
PC phospholipase A2 (1-16:1, 2-16:1), lipid particle | H2O + phosphatidylcholine (1-16:1, 2-16:1) -> H+ + palmitoleate + 1-acylglycerophosphocholine (16:1) | lipid particle | 3.1.1.3 | TGL4 [I2H8W8_TETBL] | -
PC phospholipase A2 (1-18:0, 2-16:1), lipid particle | H2O + phosphatidylcholine (1-18:0, 2-16:1) -> H+ + palmitoleate + 1-acylglycerophosphocholine (18:0) | lipid particle | 3.1.1.3 | TGL4 [I2H8W8_TETBL] | -
PC phospholipase A2 (1-18:1, 2-16:1), lipid particle | H2O + phosphatidylcholine (1-18:1, 2-16:1) -> H+ + palmitoleate + 1-acylglycerophosphocholine (18:1) | lipid particle | 3.1.1.3 | TGL4 [I2H8W8_TETBL] | -
PC phospholipase A2 (1-16:0, 2-18:1), lipid particle | H2O + phosphatidylcholine (1-16:0, 2-18:1) -> H+ + oleate + 1-acylglycerophosphocholine (16:0) | lipid particle | 3.1.1.3 | TGL4 [I2H8W8_TETBL] | -
PC phospholipase A2 (1-16:1, 2-18:1), lipid particle | H2O + phosphatidylcholine (1-16:1, 2-18:1) -> H+ + oleate + 1-acylglycerophosphocholine (16:1) | lipid particle | 3.1.1.3 | TGL4 [I2H8W8_TETBL] | -
PC phospholipase A2 (1-18:0, 2-18:1), lipid particle | H2O + phosphatidylcholine (1-18:0, 2-18:1) -> H+ + oleate + 1-acylglycerophosphocholine (18:0) | lipid particle | 3.1.1.3 | TGL4 [I2H8W8_TETBL] | -
PC phospholipase A2 (1-18:1, 2-18:1), lipid particle | H2O + phosphatidylcholine (1-18:1, 2-18:1) -> H+ + oleate + 1-acylglycerophosphocholine (18:1) | lipid particle | 3.1.1.3 | TGL4 [I2H8W8_TETBL] | -
PE phospholipase A2 (1-16:0, 2-16:1), lipid particle | H2O + phosphatidylethanolamine (1-16:0, 2-16:1) -> H+ + palmitoleate + 1-acylglycerophosphoethanolamine (16:0) | lipid particle | 3.1.1.3 | TGL4 [I2H8W8_TETBL] | -
lysoPE (1-16:0) oleoyl-CoA acyltransferase, lipid particle | oleoyl-CoA + 1-acylglycerophosphoethanolamine (16:0) -> CoA + phosphatidylethanolamine (1-16:0, 2-18:1) | lipid particle | 3.1.1.3 | TGL3 [I2H2A7_TETBL] | -
PE phospholipase A2 (1-16:0, 2-18:1), lipid particle | H2O + phosphatidylethanolamine (1-16:0, 2-18:1) -> H+ + oleate + 1-acylglycerophosphoethanolamine (16:0) | lipid particle | 3.1.1.3 | TGL4 [I2H8W8_TETBL] | -
PE phospholipase A2 (1-16:1, 2-16:1), lipid particle | H2O + phosphatidylethanolamine (1-16:1, 2-16:1) -> H+ + palmitoleate + 1-acylglycerophosphoethanolamine (16:1) | lipid particle | 3.1.1.3 | TGL4 [I2H8W8_TETBL] | -
lysoPE (1-16:1) oleoyl-CoA acyltransferase, lipid particle | oleoyl-CoA + 1-acylglycerophosphoethanolamine (16:1) -> CoA + phosphatidylethanolamine (1-16:1, 2-18:1) | lipid particle | 3.1.1.3 | TGL3 [I2H2A7_TETBL] | -
PE phospholipase A2 (1-16:1, 2-18:1), lipid particle | H2O + phosphatidylethanolamine (1-16:1, 2-18:1) -> H+ + oleate + 1-acylglycerophosphoethanolamine (16:1) | lipid particle | 3.1.1.3 | TGL4 [I2H8W8_TETBL] | -
PE phospholipase A2 (1-18:0, 2-16:1), lipid particle | H2O + phosphatidylethanolamine (1-18:0, 2-16:1) -> H+ + palmitoleate + 1-acylglycerophosphoethanolamine (18:0) | lipid particle | 3.1.1.3 | TGL4 [I2H8W8_TETBL] | -
lysoPE (1-18:0) oleoyl-CoA acyltransferase, lipid particle | oleoyl-CoA + 1-acylglycerophosphoethanolamine (18:0) -> CoA + phosphatidylethanolamine (1-18:0, 2-18:1) | lipid particle | 3.1.1.3 | TGL3 [I2H2A7_TETBL] | -
PE phospholipase A2 (1-18:0, 2-18:1), lipid particle | H2O + phosphatidylethanolamine (1-18:0, 2-18:1) -> H+ + oleate + 1-acylglycerophosphoethanolamine (18:0) | lipid particle | 3.1.1.3 | TGL4 [I2H8W8_TETBL] | -
PE phospholipase A2 (1-18:1, 2-16:1), lipid particle | H2O + phosphatidylethanolamine (1-18:1, 2-16:1) -> H+ + palmitoleate + 1-acylglycerophosphoethanolamine (18:1) | lipid particle | 3.1.1.3 | TGL4 [I2H8W8_TETBL] | -
lysoPE (1-18:1) oleoyl-CoA acyltransferase, lipid particle | oleoyl-CoA + 1-acylglycerophosphoethanolamine (18:1) -> CoA + phosphatidylethanolamine (1-18:1, 2-18:1) | lipid particle | 3.1.1.3 | TGL3 [I2H2A7_TETBL] | -
PE phospholipase A2 (1-18:1, 2-18:1), lipid particle | H2O + phosphatidylethanolamine (1-18:1, 2-18:1) -> H+ + oleate + 1-acylglycerophosphoethanolamine (18:1) | lipid particle | 3.1.1.3 | TGL4 [I2H8W8_TETBL] | -
glycerol kinase | ATP + glycerol -> ADP + glycerol 3-phosphate + H+ | cytoplasm | 2.7.1.30 | GUT1 [I2H492_TETBL] | -
glycerol-3-phosphatase | glycerol 3-phosphate + H2O -> glycerol + phosphate | cytoplasm | 3.1.3.21 | GPP2 [YER062C] or GPP1 [I2GXF6_TETBL] | -
diacylglycerol acyltransferase (1-16:0, 2-16:1, 3-16:0), lipid particle | palmitoyl-CoA + diglyceride (1-16:0, 2-16:1) -> CoA + triglyceride (1-16:0, 2-16:1, 3-16:0) | lipid particle | 2.3.1.20, 2.3.1.22 | DGA1 [I2H0U8_TETBL] | -
TAG lipase (1-16:0, 2-16:1, 3-16:0), lipid particle | triglyceride (1-16:0, 2-16:1, 3-16:0) + H2O -> H+ + palmitate + diglyceride (1-16:0, 2-16:1) | lipid particle | 3.1.1.-, 3.1.1.3 | LDH1 [I2H8D3_TETBL] or TGL4 [I2H8W8_TETBL] or TGL3 [I2H2A7_TETBL] or TGL5 [YOR081C] or ATG15 [I2H944_TETBL] | -
diacylglycerol acyltransferase (1-16:0, 2-16:1, 3-16:1), lipid particle | palmitoleoyl-CoA(4-) + diglyceride (1-16:0, 2-16:1) -> CoA + triglyceride (1-16:0, 2-16:1, 3-16:1) | lipid particle | 2.3.1.20, 2.3.1.22 | DGA1 [I2H0U8_TETBL] | -
TAG lipase (1-16:0, 2-16:1, 3-16:1), lipid particle | triglyceride (1-16:0, 2-16:1, 3-16:1) + H2O -> H+ + palmitoleate + diglyceride (1-16:0, 2-16:1) | lipid particle | 3.1.1.-, 3.1.1.3 | LDH1 [I2H8D3_TETBL] or TGL4 [I2H8W8_TETBL] or TGL3 [I2H2A7_TETBL] or TGL5 [YOR081C] | -
diacylglycerol acyltransferase (1-16:0, 2-16:1, 3-18:0), lipid particle | stearoyl-CoA + diglyceride (1-16:0, 2-16:1) -> CoA + triglyceride (1-16:0, 2-16:1, 3-18:0) | lipid particle | 2.3.1.20, 2.3.1.22 | DGA1 [I2H0U8_TETBL] | -
TAG lipase (1-16:0, 2-16:1, 3-18:0), lipid particle | triglyceride (1-16:0, 2-16:1, 3-18:0) + H2O -> H+ + stearate + diglyceride (1-16:0, 2-16:1) | lipid particle | 3.1.1.-, 3.1.1.3 | LDH1 [I2H8D3_TETBL] or TGL4 [I2H8W8_TETBL] or TGL3 [I2H2A7_TETBL] or TGL5 [YOR081C] | -
diacylglycerol acyltransferase (1-16:0, 2-16:1, 3-18:1), lipid particle | oleoyl-CoA + diglyceride (1-16:0, 2-16:1) -> CoA + triglyceride (1-16:0, 2-16:1, 3-18:1) | lipid particle | 2.3.1.20, 2.3.1.22 | DGA1 [I2H0U8_TETBL] | -
TAG lipase (1-16:0, 2-16:1, 3-18:1), lipid particle | triglyceride (1-16:0, 2-16:1, 3-18:1) + H2O -> H+ + oleate + diglyceride (1-16:0, 2-16:1) | lipid particle | 3.1.1.-, 3.1.1.3 | LDH1 [I2H8D3_TETBL] or TGL4 [I2H8W8_TETBL] or TGL3 [I2H2A7_TETBL] or TGL5 [YOR081C] | -
DAG lipase (1-16:0, 2-16:1), lipid particle | diglyceride (1-16:0, 2-16:1) + H2O -> H+ + palmitoleate + 1-monoglyceride (16:0) | lipid particle | 3.1.1.3 | TGL3 [I2H2A7_TETBL] | -
MAG lipase (1-16:0), lipid particle | H2O + 1-monoglyceride (16:0) -> H+ + palmitate + glycerol | lipid particle | 3.1.1.23 | YJU3 [I2GZ31_TETBL] | -
diacylglycerol acyltransferase (1-16:0, 2-18:1, 3-16:0), lipid particle | palmitoyl-CoA + diglyceride (1-16:0, 2-18:1) -> CoA + triglyceride (1-16:0, 2-18:1, 3-16:0) | lipid particle | 2.3.1.20, 2.3.1.22 | DGA1 [I2H0U8_TETBL] | -
TAG lipase (1-16:0, 2-18:1, 3-16:0), lipid particle | triglyceride (1-16:0, 2-18:1, 3-16:0) + H2O -> H+ + palmitate + diglyceride (1-16:0, 2-18:1) | lipid particle | 3.1.1.-, 3.1.1.3 | LDH1 [I2H8D3_TETBL] or TGL4 [I2H8W8_TETBL] or TGL3 [I2H2A7_TETBL] or TGL5 [YOR081C] | -
diacylglycerol acyltransferase (1-16:0, 2-18:1, 3-16:1), lipid particle | palmitoleoyl-CoA(4-) + diglyceride (1-16:0, 2-18:1) -> CoA + triglyceride (1-16:0, 2-18:1, 3-16:1) | lipid particle | 2.3.1.20, 2.3.1.22 | DGA1 [I2H0U8_TETBL] | -
TAG lipase (1-16:0, 2-18:1, 3-16:1), lipid particle | triglyceride (1-16:0, 2-18:1, 3-16:1) + H2O -> H+ + palmitoleate + diglyceride (1-16:0, 2-18:1) | lipid particle | 3.1.1.-, 3.1.1.3 | LDH1 [I2H8D3_TETBL] or TGL4 [I2H8W8_TETBL] or TGL3 [I2H2A7_TETBL] or TGL5 [YOR081C] | -
diacylglycerol acyltransferase (1-16:0, 2-18:1, 3-18:0), lipid particle | stearoyl-CoA + diglyceride (1-16:0, 2-18:1) -> CoA + triglyceride (1-16:0, 2-18:1, 3-18:0) | lipid particle | 2.3.1.20, 2.3.1.22 | DGA1 [I2H0U8_TETBL] | -
TAG lipase (1-16:0, 2-18:1, 3-18:0), lipid particle | triglyceride (1-16:0, 2-18:1, 3-18:0) + H2O -> H+ + stearate + diglyceride (1-16:0, 2-18:1) | lipid particle | 3.1.1.-, 3.1.1.3 | LDH1 [I2H8D3_TETBL] or TGL4 [I2H8W8_TETBL] or TGL3 [I2H2A7_TETBL] or TGL5 [YOR081C] | -
diacylglycerol acyltransferase (1-16:0, 2-18:1, 3-18:1), lipid particle | oleoyl-CoA + diglyceride (1-16:0, 2-18:1) -> CoA + triglyceride (1-16:0, 2-18:1, 3-18:1) | lipid particle | 2.3.1.20, 2.3.1.22 | DGA1 [I2H0U8_TETBL] | -
TAG lipase (1-16:0, 2-18:1, 3-18:1), lipid particle | triglyceride (1-16:0, 2-18:1, 3-18:1) + H2O -> H+ + oleate + diglyceride (1-16:0, 2-18:1) | lipid particle | 3.1.1.-, 3.1.1.3 | LDH1 [I2H8D3_TETBL] or TGL4 [I2H8W8_TETBL] or TGL3 [I2H2A7_TETBL] or TGL5 [YOR081C] | -
DAG lipase (1-16:0, 2-18:1), lipid particle | diglyceride (1-16:0, 2-18:1) + H2O -> H+ + oleate + 1-monoglyceride (16:0) | lipid particle | 3.1.1.3 | TGL3 [I2H2A7_TETBL] | -
diacylglycerol acyltransferase (1-16:1, 2-16:1, 3-16:0), lipid particle | palmitoyl-CoA + diglyceride (1-16:1, 2-16:1) -> CoA + triglyceride (1-16:1, 2-16:1, 3-16:0) | lipid particle | 2.3.1.20, 2.3.1.22 | DGA1 [I2H0U8_TETBL] | -
TAG lipase (1-16:1, 2-16:1, 3-16:0), lipid particle | triglyceride (1-16:1, 2-16:1, 3-16:0) + H2O -> H+ + palmitate + diglyceride (1-16:1, 2-16:1) | lipid particle | 3.1.1.-, 3.1.1.3 | LDH1 [I2H8D3_TETBL] or TGL4 [I2H8W8_TETBL] or TGL3 [I2H2A7_TETBL] or TGL5 [YOR081C] | -
diacylglycerol acyltransferase (1-16:1, 2-16:1, 3-16:1), lipid particle | palmitoleoyl-CoA(4-) + diglyceride (1-16:1, 2-16:1) -> CoA + triglyceride (1-16:1, 2-16:1, 3-16:1) | lipid particle | 2.3.1.20, 2.3.1.22 | DGA1 [I2H0U8_TETBL] | -
TAG lipase (1-16:1, 2-16:1, 3-16:1), lipid particle | triglyceride (1-16:1, 2-16:1, 3-16:1) + H2O -> H+ + palmitoleate + diglyceride (1-16:1, 2-16:1) | lipid particle | 3.1.1.-, 3.1.1.3 | LDH1 [I2H8D3_TETBL] or TGL4 [I2H8W8_TETBL] or TGL3 [I2H2A7_TETBL] or TGL5 [YOR081C] | -
diacylglycerol acyltransferase (1-16:1, 2-16:1, 3-18:0), lipid particle | stearoyl-CoA + diglyceride (1-16:1, 2-16:1) -> CoA + triglyceride (1-16:1, 2-16:1, 3-18:0) | lipid particle | 2.3.1.20, 2.3.1.22 | DGA1 [I2H0U8_TETBL] | -
TAG lipase (1-16:1, 2-16:1, 3-18:0), lipid particle | triglyceride (1-16:1, 2-16:1, 3-18:0) + H2O -> H+ + stearate + diglyceride (1-16:1, 2-16:1) | lipid particle | 3.1.1.-, 3.1.1.3 | LDH1 [I2H8D3_TETBL] or TGL4 [I2H8W8_TETBL] or TGL3 [I2H2A7_TETBL] or TGL5 [YOR081C] | -
diacylglycerol acyltransferase (1-16:1, 2-16:1, 3-18:1), lipid particle | oleoyl-CoA + diglyceride (1-16:1, 2-16:1) -> CoA + triglyceride (1-16:1, 2-16:1, 3-18:1) | lipid particle | 2.3.1.20, 2.3.1.22 | DGA1 [I2H0U8_TETBL] | -
TAG lipase (1-16:1, 2-16:1, 3-18:1), lipid particle | triglyceride (1-16:1, 2-16:1, 3-18:1) + H2O -> H+ + oleate + diglyceride (1-16:1, 2-16:1) | lipid particle | 3.1.1.-, 3.1.1.3 | LDH1 [I2H8D3_TETBL] or TGL4 [I2H8W8_TETBL] or TGL3 [I2H2A7_TETBL] or TGL5 [YOR081C] | -
DAG lipase (1-16:1, 2-16:1), lipid particle | diglyceride (1-16:1, 2-16:1) + H2O -> H+ + palmitoleate + 1-monoglyceride (16:1) | lipid particle | 3.1.1.3 | ATG15 [I2H944_TETBL] or TGL3 [I2H2A7_TETBL] | -
MAG lipase (1-16:1), lipid particle | H2O + 1-monoglyceride (16:1) -> H+ + palmitoleate + glycerol | lipid particle | 3.1.1.23 | YJU3 [I2GZ31_TETBL] | -
diacylglycerol acyltransferase (1-16:1, 2-18:1, 3-16:0), lipid particle | palmitoyl-CoA + diglyceride (1-16:1, 2-18:1) -> CoA + triglyceride (1-16:1, 2-18:1, 3-16:0) | lipid particle | 2.3.1.20, 2.3.1.22 | DGA1 [I2H0U8_TETBL] | -
TAG lipase (1-16:1, 2-18:1, 3-16:0), lipid particle | triglyceride (1-16:1, 2-18:1, 3-16:0) + H2O -> H+ + palmitate + diglyceride (1-16:1, 2-18:1) | lipid particle | 3.1.1.-, 3.1.1.3 | LDH1 [I2H8D3_TETBL] or TGL4 [I2H8W8_TETBL] or TGL3 [I2H2A7_TETBL] or TGL5 [YOR081C] | -
diacylglycerol acyltransferase (1-16:1, 2-18:1, 3-16:1), lipid particle | palmitoleoyl-CoA(4-) + diglyceride (1-16:1, 2-18:1) -> CoA + triglyceride (1-16:1, 2-18:1, 3-16:1) | lipid particle | 2.3.1.20, 2.3.1.22 | DGA1 [I2H0U8_TETBL] | -
TAG lipase (1-16:1, 2-18:1, 3-16:1), lipid particle | triglyceride (1-16:1, 2-18:1, 3-16:1) + H2O -> H+ + palmitoleate + diglyceride (1-16:1, 2-18:1) | lipid particle | 3.1.1.-, 3.1.1.3 | LDH1 [I2H8D3_TETBL] or TGL4 [I2H8W8_TETBL] or TGL3 [I2H2A7_TETBL] or TGL5 [YOR081C] | -
diacylglycerol acyltransferase (1-16:1, 2-18:1, 3-18:0), lipid particle | stearoyl-CoA + diglyceride (1-16:1, 2-18:1) -> CoA + triglyceride (1-16:1, 2-18:1, 3-18:0) | lipid particle | 2.3.1.20, 2.3.1.22 | DGA1 [I2H0U8_TETBL] | -
TAG lipase (1-16:1, 2-18:1, 3-18:0), lipid particle | triglyceride (1-16:1, 2-18:1, 3-18:0) + H2O -> H+ + stearate + diglyceride (1-16:1, 2-18:1) | lipid particle | 3.1.1.-, 3.1.1.3 | LDH1 [I2H8D3_TETBL] or TGL4 [I2H8W8_TETBL] or TGL3 [I2H2A7_TETBL] or TGL5 [YOR081C] | -
diacylglycerol acyltransferase (1-16:1, 2-18:1, 3-18:1), lipid particle | oleoyl-CoA + diglyceride (1-16:1, 2-18:1) -> CoA + triglyceride (1-16:1, 2-18:1, 3-18:1) | lipid particle | 2.3.1.20, 2.3.1.22 | DGA1 [I2H0U8_TETBL] | -
TAG lipase (1-16:1, 2-18:1, 3-18:1), lipid particle | triglyceride (1-16:1, 2-18:1, 3-18:1) + H2O -> H+ + oleate + diglyceride (1-16:1, 2-18:1) | lipid particle | 3.1.1.-, 3.1.1.3 | LDH1 [I2H8D3_TETBL] or TGL4 [I2H8W8_TETBL] or TGL3 [I2H2A7_TETBL] or TGL5 [YOR081C] | -
DAG lipase (1-16:1, 2-18:1), lipid particle | diglyceride (1-16:1, 2-18:1) + H2O -> H+ + oleate + 1-monoglyceride (16:1) | lipid particle | 3.1.1.3 | TGL3 [I2H2A7_TETBL] | -
diacylglycerol acyltransferase (1-18:0, 2-16:1, 3-16:0), lipid particle | palmitoyl-CoA + diglyceride (1-18:0, 2-16:1) -> CoA + triglyceride (1-18:0, 2-16:1, 3-16:0) | lipid particle | 2.3.1.20, 2.3.1.22 | DGA1 [I2H0U8_TETBL] | -
TAG lipase (1-18:0, 2-16:1, 3-16:0), lipid particle | triglyceride (1-18:0, 2-16:1, 3-16:0) + H2O -> H+ + palmitate + diglyceride (1-18:0, 2-16:1) | lipid particle | 3.1.1.-, 3.1.1.3 | LDH1 [I2H8D3_TETBL] or TGL4 [I2H8W8_TETBL] or TGL3 [I2H2A7_TETBL] or TGL5 [YOR081C] | -
diacylglycerol acyltransferase (1-18:0, 2-16:1, 3-16:1), lipid particle | palmitoleoyl-CoA(4-) + diglyceride (1-18:0, 2-16:1) -> CoA + triglyceride (1-18:0, 2-16:1, 3-16:1) | lipid particle | 2.3.1.20, 2.3.1.22 | DGA1 [I2H0U8_TETBL] | -
TAG lipase (1-18:0, 2-16:1, 3-16:1), lipid particle | triglyceride (1-18:0, 2-16:1, 3-16:1) + H2O -> H+ + palmitoleate + diglyceride (1-18:0, 2-16:1) | lipid particle | 3.1.1.-, 3.1.1.3 | LDH1 [I2H8D3_TETBL] or TGL4 [I2H8W8_TETBL] or TGL3 [I2H2A7_TETBL] or TGL5 [YOR081C] | -
diacylglycerol acyltransferase (1-18:0, 2-16:1, 3-18:0), lipid particle | stearoyl-CoA + diglyceride (1-18:0, 2-16:1) -> CoA + triglyceride (1-18:0, 2-16:1, 3-18:0) | lipid particle | 2.3.1.20, 2.3.1.22 | DGA1 [I2H0U8_TETBL] | -
TAG lipase (1-18:0, 2-16:1, 3-18:0), lipid particle | triglyceride (1-18:0, 2-16:1, 3-18:0) + H2O -> H+ + stearate + diglyceride (1-18:0, 2-16:1) | lipid particle | 3.1.1.-, 3.1.1.3 | LDH1 [I2H8D3_TETBL] or TGL4 [I2H8W8_TETBL] or TGL3 [I2H2A7_TETBL] or TGL5 [YOR081C] | -
diacylglycerol acyltransferase (1-18:0, 2-16:1, 3-18:1), lipid particle | oleoyl-CoA + diglyceride (1-18:0, 2-16:1) -> CoA + triglyceride (1-18:0, 2-16:1, 3-18:1) | lipid particle | 2.3.1.20, 2.3.1.22 | DGA1 [I2H0U8_TETBL] | -
TAG lipase (1-18:0, 2-16:1, 3-18:1), lipid particle | triglyceride (1-18:0, 2-16:1, 3-18:1) + H2O -> H+ + oleate + diglyceride (1-18:0, 2-16:1) | lipid particle | 3.1.1.-, 3.1.1.3 | LDH1 [I2H8D3_TETBL] or TGL4 [I2H8W8_TETBL] or TGL3 [I2H2A7_TETBL] or TGL5 [YOR081C] | -
DAG lipase (1-18:0, 2-16:1), lipid particle | diglyceride (1-18:0, 2-16:1) + H2O -> H+ + palmitoleate + 1-monoglyceride (18:0) | lipid particle | 3.1.1.3 | TGL3 [I2H2A7_TETBL] | -
MAG lipase (1-18:0), lipid particle | H2O + 1-monoglyceride (18:0) -> H+ + stearate + glycerol | lipid particle | 3.1.1.23 | YJU3 [I2GZ31_TETBL] | -
diacylglycerol acyltransferase (1-18:0, 2-18:1, 3-16:0), lipid particle | palmitoyl-CoA + diglyceride (1-18:0, 2-18:1) -> CoA + triglyceride (1-18:0, 2-18:1, 3-16:0) | lipid particle | 2.3.1.20, 2.3.1.22 | DGA1 [I2H0U8_TETBL] | -
TAG lipase (1-18:0, 2-18:1, 3-16:0), lipid particle | triglyceride (1-18:0, 2-18:1, 3-16:0) + H2O -> H+ + palmitate + diglyceride (1-18:0, 2-18:1) | lipid particle | 3.1.1.-, 3.1.1.3 | LDH1 [I2H8D3_TETBL] or TGL4 [I2H8W8_TETBL] or TGL3 [I2H2A7_TETBL] or TGL5 [YOR081C] | -
diacylglycerol acyltransferase (1-18:0, 2-18:1, 3-16:1), lipid particle | palmitoleoyl-CoA(4-) + diglyceride (1-18:0, 2-18:1) -> CoA + triglyceride (1-18:0, 2-18:1, 3-16:1) | lipid particle | 2.3.1.20, 2.3.1.22 | DGA1 [I2H0U8_TETBL] | -
TAG lipase (1-18:0, 2-18:1, 3-16:1), lipid particle | triglyceride (1-18:0, 2-18:1, 3-16:1) + H2O -> H+ + palmitoleate + diglyceride (1-18:0, 2-18:1) | lipid particle | 3.1.1.-, 3.1.1.3 | LDH1 [I2H8D3_TETBL] or TGL4 [I2H8W8_TETBL] or TGL3 [I2H2A7_TETBL] or TGL5 [YOR081C] | -
diacylglycerol acyltransferase (1-18:0, 2-18:1, 3-18:0), lipid particle | stearoyl-CoA + diglyceride (1-18:0, 2-18:1) -> CoA + triglyceride (1-18:0, 2-18:1, 3-18:0) | lipid particle | 2.3.1.20, 2.3.1.22 | DGA1 [I2H0U8_TETBL] | -
TAG lipase (1-18:0, 2-18:1, 3-18:0), lipid particle | triglyceride (1-18:0, 2-18:1, 3-18:0) + H2O -> H+ + stearate + diglyceride (1-18:0, 2-18:1) | lipid particle | 3.1.1.-, 3.1.1.3 | LDH1 [I2H8D3_TETBL] or TGL4 [I2H8W8_TETBL] or TGL3 [I2H2A7_TETBL] or TGL5 [YOR081C] | -
diacylglycerol acyltransferase (1-18:0, 2-18:1, 3-18:1), lipid particle | oleoyl-CoA + diglyceride (1-18:0, 2-18:1) -> CoA + triglyceride (1-18:0, 2-18:1, 3-18:1) | lipid particle | 2.3.1.20, 2.3.1.22 | DGA1 [I2H0U8_TETBL] | -
TAG lipase (1-18:0, 2-18:1, 3-18:1), lipid particle | triglyceride (1-18:0, 2-18:1, 3-18:1) + H2O -> H+ + oleate + diglyceride (1-18:0, 2-18:1) | lipid particle | 3.1.1.-, 3.1.1.3 | LDH1 [I2H8D3_TETBL] or TGL4 [I2H8W8_TETBL] or TGL3 [I2H2A7_TETBL] or TGL5 [YOR081C] | -
DAG lipase (1-18:0, 2-18:1), lipid particle | diglyceride (1-18:0, 2-18:1) + H2O -> H+ + oleate + 1-monoglyceride (18:0) | lipid particle | 3.1.1.3 | TGL3 [I2H2A7_TETBL] | -
diacylglycerol acyltransferase (1-18:1, 2-16:1, 3-16:0), lipid particle | palmitoyl-CoA + diglyceride (1-18:1, 2-16:1) -> CoA + triglyceride (1-18:1, 2-16:1, 3-16:0) | lipid particle | 2.3.1.20, 2.3.1.22 | DGA1 [I2H0U8_TETBL] | -
TAG lipase (1-18:1, 2-16:1, 3-16:0), lipid particle | triglyceride (1-18:1, 2-16:1, 3-16:0) + H2O -> H+ + palmitate + diglyceride (1-18:1, 2-16:1) | lipid particle | 3.1.1.-, 3.1.1.3 | LDH1 [I2H8D3_TETBL] or TGL4 [I2H8W8_TETBL] or TGL3 [I2H2A7_TETBL] or TGL5 [YOR081C] | -
diacylglycerol acyltransferase (1-18:1, 2-16:1, 3-16:1), lipid particle | palmitoleoyl-CoA(4-) + diglyceride (1-18:1, 2-16:1) -> CoA + triglyceride (1-18:1, 2-16:1, 3-16:1) | lipid particle | 2.3.1.20, 2.3.1.22 | DGA1 [I2H0U8_TETBL] | -
TAG lipase (1-18:1, 2-16:1, 3-16:1), lipid particle | triglyceride (1-18:1, 2-16:1, 3-16:1) + H2O -> H+ + palmitoleate + diglyceride (1-18:1, 2-16:1) | lipid particle | 3.1.1.-, 3.1.1.3 | LDH1 [I2H8D3_TETBL] or TGL4 [I2H8W8_TETBL] or TGL3 [I2H2A7_TETBL] or TGL5 [YOR081C] | -
diacylglycerol acyltransferase (1-18:1, 2-16:1, 3-18:0), lipid particle | stearoyl-CoA + diglyceride (1-18:1, 2-16:1) -> CoA + triglyceride (1-18:1, 2-16:1, 3-18:0) | lipid particle | 2.3.1.20, 2.3.1.22 | DGA1 [I2H0U8_TETBL] | -
TAG lipase (1-18:1, 2-16:1, 3-18:0), lipid particle | triglyceride (1-18:1, 2-16:1, 3-18:0) + H2O -> H+ + stearate + diglyceride (1-18:1, 2-16:1) | lipid particle | 3.1.1.-, 3.1.1.3 | LDH1 [I2H8D3_TETBL] or TGL4 [I2H8W8_TETBL] or TGL3 [I2H2A7_TETBL] or TGL5 [YOR081C] | -
diacylglycerol acyltransferase (1-18:1, 2-16:1, 3-18:1), lipid particle | oleoyl-CoA + diglyceride (1-18:1, 2-16:1) -> CoA + triglyceride (1-18:1, 2-16:1, 3-18:1) | lipid particle | 2.3.1.20, 2.3.1.22 | DGA1 [I2H0U8_TETBL] | -
TAG lipase (1-18:1, 2-16:1, 3-18:1), lipid particle | triglyceride (1-18:1, 2-16:1, 3-18:1) + H2O -> H+ + oleate + diglyceride (1-18:1, 2-16:1) | lipid particle | 3.1.1.-, 3.1.1.3 | LDH1 [I2H8D3_TETBL] or TGL4 [I2H8W8_TETBL] or TGL3 [I2H2A7_TETBL] or TGL5 [YOR081C] | -
DAG lipase (1-18:1, 2-16:1), lipid particle | diglyceride (1-18:1, 2-16:1) + H2O -> H+ + palmitoleate + 1-monoglyceride (18:1) | lipid particle | 3.1.1.3 | TGL3 [I2H2A7_TETBL] | -
MAG lipase (1-18:1), lipid particle | H2O + 1-monoglyceride (18:1) -> H+ + oleate + glycerol | lipid particle | 3.1.1.23 | YJU3 [I2GZ31_TETBL] | -
diacylglycerol acyltransferase (1-18:1, 2-18:1, 3-16:0), lipid particle | palmitoyl-CoA + diglyceride (1-18:1, 2-18:1) -> CoA + triglyceride (1-18:1, 2-18:1, 3-16:0) | lipid particle | 2.3.1.20, 2.3.1.22 | DGA1 [I2H0U8_TETBL] | -
TAG lipase (1-18:1, 2-18:1, 3-16:0), lipid particle | triglyceride (1-18:1, 2-18:1, 3-16:0) + H2O -> H+ + palmitate + diglyceride (1-18:1, 2-18:1) | lipid particle | 3.1.1.-, 3.1.1.3 | LDH1 [I2H8D3_TETBL] or TGL4 [I2H8W8_TETBL] or TGL3 [I2H2A7_TETBL] or TGL5 [YOR081C] | -
diacylglycerol acyltransferase (1-18:1, 2-18:1, 3-16:1), lipid particle | palmitoleoyl-CoA(4-) + diglyceride (1-18:1, 2-18:1) -> CoA + triglyceride (1-18:1, 2-18:1, 3-16:1) | lipid particle | 2.3.1.20, 2.3.1.22 | DGA1 [I2H0U8_TETBL] | -
TAG lipase (1-18:1, 2-18:1, 3-16:1), lipid particle | triglyceride (1-18:1, 2-18:1, 3-16:1) + H2O -> H+ + palmitoleate + diglyceride (1-18:1, 2-18:1) | lipid particle | 3.1.1.-, 3.1.1.3 | LDH1 [I2H8D3_TETBL] or TGL4 [I2H8W8_TETBL] or TGL3 [I2H2A7_TETBL] or TGL5 [YOR081C] | -
diacylglycerol acyltransferase (1-18:1, 2-18:1, 3-18:0), lipid particle | stearoyl-CoA + diglyceride (1-18:1, 2-18:1) -> CoA + triglyceride (1-18:1, 2-18:1, 3-18:0) | lipid particle | 2.3.1.20, 2.3.1.22 | DGA1 [I2H0U8_TETBL] | -
TAG lipase (1-18:1, 2-18:1, 3-18:0), lipid particle | triglyceride (1-18:1, 2-18:1, 3-18:0) + H2O -> H+ + stearate + diglyceride (1-18:1, 2-18:1) | lipid particle | 3.1.1.-, 3.1.1.3 | LDH1 [I2H8D3_TETBL] or TGL4 [I2H8W8_TETBL] or TGL3 [I2H2A7_TETBL] or TGL5 [YOR081C] | -
diacylglycerol acyltransferase (1-18:1, 2-18:1, 3-18:1), lipid particle | oleoyl-CoA + diglyceride (1-18:1, 2-18:1) -> CoA + triglyceride (1-18:1, 2-18:1, 3-18:1) | lipid particle | 2.3.1.20, 2.3.1.22 | DGA1 [I2H0U8_TETBL] | -
TAG lipase (1-18:1, 2-18:1, 3-18:1), lipid particle | triglyceride (1-18:1, 2-18:1, 3-18:1) + H2O -> H+ + oleate + diglyceride (1-18:1, 2-18:1) | lipid particle | 3.1.1.-, 3.1.1.3 | LDH1 [I2H8D3_TETBL] or TGL4 [I2H8W8_TETBL] or TGL3 [I2H2A7_TETBL] or TGL5 [YOR081C] | -
DAG lipase (1-18:1, 2-18:1), lipid particle | diglyceride (1-18:1, 2-18:1) + H2O -> H+ + oleate + 1-monoglyceride (18:1) | lipid particle | 3.1.1.3 | TGL3 [I2H2A7_TETBL] | -